EMBL GEMs Geodermatophilus siccatus DSM 45419: Alternate Carbon Metabolism
Organism: Geodermatophilus siccatus DSM 45419
94 reactions and 99 genes.
The model file names no subsystems; reactions are grouped by the subsystem or pathway that their identifiers have in BiGG, VMH, KEGG or MetaCyc, so a group may be only a fragment of its pathway.

- H2O + 2-Hydroxyhepta-2-4-dienedioate -> 2,4-Dihydroxyhept-2-enedioate in the cytosol. 2hh24dd hydratase, encoded by WP_091216582.1.
- 2,4-Dihydroxyhept-2-enedioate -> Pyruvate + Succinic semialdehyde in the cytosol. 2,4-dihydroxyhept-2-ene-1,7-dioic acid aldolase (EC 4.1.2.52), encoded by WP_091214890.1.
- Methylisocitrate <-> Pyruvate + Succinate in the cytosol. Methylisocitrate lyase (EC 4.1.3.30), encoded by WP_091220027.1.
- Propanoyl-CoA + Succinate -> Propionate (n-C3:0) + Succinyl-CoA in the cytosol. Propanoyl-CoA: succinate CoA-transferase (EC 2.8.3.1), encoded by WP_091222085.1.
- ATP + Coenzyme A + Propionate (n-C3:0) -> ADP + Phosphate + Propanoyl-CoA in the cytosol. Acetate-CoA ligase (ADP-forming) (EC 6.2.1.13), encoded by WP_091221627.1.
- H2O + Oxaloacetate + Propanoyl-CoA -> 2-Methylcitrate + Coenzyme A + H+ in the cytosol. 2-methylcitrate synthase (EC 2.3.3.5), no gene assigned.
- 2-Methylcitrate -> Cis-2-Methylaconitate + H2O in the cytosol. 2-methylcitrate dehydratase (EC 4.2.1.79), no gene assigned.
- Cis-2-Methylaconitate + H2O <-> Methylisocitrate in the cytosol. 2-methylisocitrate dehydratase (EC 4.2.1.99), encoded by WP_091214087.1.
- Succinyl-CoA -> (S)-Methylmalonyl-CoA in the cytosol. Methylmalonyl-CoA mutase, encoded by WP_091212670.1.
- H+ + (S)-Methylmalonyl-CoA -> CO2 + Propanoyl-CoA in the cytosol. Methylmalonyl-CoA decarboxylase (EC 4.1.1.9), no gene assigned.
- (R)-Methylmalonyl-CoA <-> (S)-Methylmalonyl-CoA in the cytosol. Methylmalonyl-CoA epimerase (EC 5.1.99.1), encoded by WP_091212636.1 or WP_091222065.1.
- Succinyl-CoA -> (R)-Methylmalonyl-CoA in the cytosol. Methylmalonyl-CoA mutase (EC 5.4.99.2), encoded by WP_091212670.1 or WP_091222342.1 or (WP_091213161.1 and WP_091213164.1).
- 3-hydroxycinnamic acid + H+ + Nicotinamide adenine dinucleotide - reduced + O2 -> 2,3-dihydroxicinnamic acid + H2O + Nicotinamide adenine dinucleotide in the cytosol. 3-hydroxycinnamate hydroxylase (EC 1.14.13.127), encoded by WP_091221498.1.
- 2,3-dihydroxicinnamic acid + O2 -> H+ + 2-hydroxy-6-ketononatrienedioate in the cytosol. 2,3-dihydroxycinnamate 1,2-dioxygenase (EC 1.13.11.16), encoded by WP_091214526.1.
- H2O + 2-hydroxy-6-ketononatrienedioate -> Fumarate + H+ + 2-Oxopent-4-enoate in the cytosol. 2-hydroxy-6-ketononotrienedioate hydrolase (EC 3.7.1.14), encoded by WP_091213752.1 or WP_091219958.1.
- H2O + 2-Oxopent-4-enoate -> 4-Hydroxy-2-oxopentanoate in the cytosol. 2-oxopent-4-enoate hydratase (EC 4.2.1.80), no gene assigned.
- 3-(3-hydroxy-phenyl)propionate + H+ + Nicotinamide adenine dinucleotide - reduced + O2 -> 3-(2,3-Dihydroxyphenyl)propanoate + H2O + Nicotinamide adenine dinucleotide in the cytosol. 3-(3-hydroxy-phenyl)propionate hydroxylase (EC 1.14.13.127), encoded by WP_091221498.1.
- 3-(2,3-Dihydroxyphenyl)propanoate + O2 -> H+ + 2-Hydroxy-6-oxonona-2,4-diene-1,9-dioate in the cytosol. 2,3-dihydroxypheylpropionate 1,2-dioxygenase (EC 1.13.11.16), encoded by WP_091214526.1.
- H2O + 2-Hydroxy-6-oxonona-2,4-diene-1,9-dioate -> H+ + 2-Oxopent-4-enoate + Succinate in the cytosol. 2-hydroxy-6-ketonona-2,4-dienedioic acid hydrolase (EC 3.7.1.14), encoded by WP_091213752.1 or WP_091219958.1.
- 5-Dehydro-D-gluconate + H+ + Nicotinamide adenine dinucleotide phosphate - reduced <-> D-Gluconate + Nicotinamide adenine dinucleotide phosphate in the cytosol. 5-dehydro-D-gluconate reductase (EC 1.1.1.69), encoded by WP_091218902.1 or WP_091222691.1 or WP_091223042.1.
- N-Acetylneuraminate -> N-Acetyl-D-mannosamine + Pyruvate in the cytosol. N-Acetylneuraminate lyase (EC 4.1.3.3), encoded by WP_091214037.1.
- N-Acetyl-D-mannosamine + ATP -> N-Acetyl-D-mannosamine 6-phosphate + ADP + H+ in the cytosol. N-acetyl-D-mannosamine kinase (EC 2.7.1.60), encoded by WP_091224191.1.
- N-Acetyl-D-mannosamine 6-phosphate <-> N-Acetyl-D-glucosamine 6-phosphate in the cytosol. N-acetylmannosamine 6-phosphate epimerase (EC 5.1.3.9), no gene assigned.
- N-Acetyl-D-glucosamine 6-phosphate + H2O -> Acetate + D-Glucosamine 6-phosphate in the cytosol. N-acetylglucosamine-6-phosphate deacetylase (EC 3.5.1.25), encoded by WP_091214372.1.
- Adenosine + H2O -> Adenine + D-Ribose in the cytosol. Adenosine hydrolase (EC 3.2.2.8), encoded by WP_091221168.1.
- ATP + D-Ribose -> ADP + H+ + Alpha-D-Ribose 5-phosphate in the cytosol. Ribokinase (EC 2.7.1.15), encoded by WP_091213818.1 or WP_091221785.1.
- Methanol + Nicotinamide adenine dinucleotide <-> Formaldehyde + H+ + Nicotinamide adenine dinucleotide - reduced in the cytosol. Alcohol dehydrogenase (methanol) (EC 1.1.1.244), encoded by WP_091221928.1.
- D-Glyceraldehyde + H+ + Nicotinamide adenine dinucleotide - reduced <-> Glycerol + Nicotinamide adenine dinucleotide in the cytosol. Alcohol dehydrogenase (glycerol) (EC 1.1.1.72), encoded by WP_091221495.1 or WP_091221515.1.
- ATP + Glycerol -> ADP + Glycerol 3-phosphate + H+ in the cytosol. Glycerol kinase (EC 2.7.1.30), encoded by WP_091220872.1 or WP_091220874.1.
- Nicotinamide adenine dinucleotide + Butanol <-> Butanal + H+ + Nicotinamide adenine dinucleotide - reduced in the cytosol. Alcohol dehydrogenase (butanol) (EC 1.1.1, 1.1.1.-), encoded by WP_091220148.1 or WP_091221515.1 or WP_091221928.1.
- Butanal + H2O + Nicotinamide adenine dinucleotide -> Butyrate (n-C4:0) + 2 H+ + Nicotinamide adenine dinucleotide - reduced in the cytosol. Aldehyde dehydrogenase (butanal, NAD), encoded by WP_091213792.1.
- Butanal + H2O + Ferredoxin (oxidized form 4:2) <-> Butyrate (n-C4:0) + 3 H+ + Ferredoxin (reduced form 4:2) in the cytosol. Butyraldehyde:ferredoxin oxidoreductase, no gene assigned.
- (S)-3-Methyl-2-oxopentanoate + Coenzyme A + Ferredoxin (oxidized form 4:2) <-> CO2 + H+ + 2-Methylbutanoyl-CoA + Ferredoxin (reduced form 4:2) in the cytosol. 3-methyl-2-oxopentanoate dehydrogenase (ferredoxin), no gene assigned.
- H2O + Nicotinamide adenine dinucleotide + Phenylacetaldehyde <-> 2 H+ + Nicotinamide adenine dinucleotide - reduced + Phenylacetic acid in the cytosol. Aldehyde dehydrogenase (phenylacetaldehyde, NAD) (EC 1.2.1.5), encoded by WP_091215918.1.
- ATP + Coenzyme A + Phenylacetic acid -> AMP + Phenylacetyl-CoA + Diphosphate in the cytosol. Phenylacetate-CoA ligase (EC 6.2.1.30), encoded by WP_091215891.1.
- H+ + Nicotinamide adenine dinucleotide phosphate - reduced + O2 + Phenylacetyl-CoA -> H2O + Nicotinamide adenine dinucleotide phosphate + Ring 1,2-epoxyphenylacetyl-CoA in the cytosol. Ring 1,2-phenylacetyl-CoA epoxidase (NADPH), no gene assigned.
- Ring 1,2-epoxyphenylacetyl-CoA <-> 2-oxepin-2(3H)-ylideneacetyl-CoA in the cytosol. Ring 1,2-epoxyphenylacetyl-CoA isomerase (oxepin-CoA forming), encoded by WP_091221113.1.
- 2-oxepin-2(3H)-ylideneacetyl-CoA + 2 H2O + Nicotinamide adenine dinucleotide phosphate -> 3-oxo-5,6-dehydrosuberyl-CoA + 2 H+ + Nicotinamide adenine dinucleotide phosphate - reduced in the cytosol. Oxepin-CoA hydrolase/ 3-oxo-5,6-dehydrosuberyl-CoA semialdehyde dehydrogenase (NADP+), encoded by WP_091215897.1.
- 3-oxo-5,6-dehydrosuberyl-CoA + Coenzyme A -> 2,3-dehydroadipyl-CoA + Acetyl-CoA in the cytosol. 3-oxo-5,6-dehydrosuberyl-CoA thiolase (EC 2.3.1.223), encoded by WP_091221113.1 and WP_091222842.1.
- 2,3-dehydroadipyl-CoA + H2O <-> (3S)-3-Hydroxyadipyl-CoA in the cytosol. 2,3-dehydroadipyl-CoA hydratase (EC 4.2.1.17), encoded by WP_091215727.1 or WP_091216922.1 or WP_091222068.1.
- (3S)-3-Hydroxyadipyl-CoA + Nicotinamide adenine dinucleotide <-> H+ + Nicotinamide adenine dinucleotide - reduced + 3-Oxoadipyl-CoA in the cytosol. 3-hydroxyadipyl-CoA dehydrogenase (NAD+) (EC 1.1.1.35), no gene assigned.
- Allantoate + 2 H+ + 2 H2O -> CO2 + 2 Ammonium + (-)-Ureidoglycolate in the cytosol. Allantoate amidohydrolase (EC 3.5.3.9), encoded by WP_091215131.1.
- L-Arabinose <-> L-Ribulose in the cytosol. L-arabinose isomerase (EC 5.3.1.4), encoded by WP_091223034.1.
- ATP + L-Ribulose -> ADP + H+ + L-Ribulose 5-phosphate in the cytosol. L-ribulokinase (L-ribulose) (EC 2.7.1.16), encoded by WP_091223030.1.
- L-Ribulose 5-phosphate <-> D-Xylulose 5-phosphate in the cytosol. L-ribulose-phosphate 4-epimerase (EC 5.1.3.4), encoded by WP_091223032.1.
- L-Arginine + H2O -> L-Citrulline + Ammonium in the cytosol. Arginine deiminase (EC 3.5.3.6), encoded by WP_091223041.1.
- H2O + Cyclic diguanosine monophosphate -> H+ + 5-Phosphoguanylyl(3->5)guanosine in the cytosol. 3,5-cyclic-nucleotide phosphodiesterase, encoded by WP_091214850.1 or WP_091216139.1 or WP_091216839.1 or WP_091217805.1 or WP_091221154.1 or WP_091223931.1 or WP_091223996.1.
- Cytidine + H2O -> Cytosine + D-Ribose in the cytosol. Cytidine hydrolase (EC 3.2.2.8), encoded by WP_091221168.1.
- Formyl-CoA + Oxalate <-> Formate + Oxalyl-CoA in the cytosol. Formyl-CoA Transferase (EC 2.8.3.16), encoded by WP_091223723.1.
- ATP + D-Fructose 1-phosphate -> ADP + D-Fructose 1,6-bisphosphate + H+ in the cytosol. Fructose-1-phosphate kinase (EC 2.7.1.56), encoded by WP_091221742.1.
- D-Glucarate -> 5-Dehydro-4-deoxy-D-glucarate + H2O in the cytosol. Glucarate dehydratase (EC 4.2.1.40), encoded by WP_091214995.1.
- 5-Dehydro-4-deoxy-D-glucarate -> 2-Hydroxy-3-oxopropanoate + Pyruvate in the cytosol. 5-dehydro-4-deoxyglucarate aldolase (EC 4.1.2.20), no gene assigned.
- Hydroxypyruvate <-> 2-Hydroxy-3-oxopropanoate in the cytosol. Hydroxypyruvate isomerase (EC 5.3.1.22), encoded by WP_091220443.1.
- 2-Hydroxy-3-oxopropanoate + H+ + Nicotinamide adenine dinucleotide - reduced <-> (R)-Glycerate + Nicotinamide adenine dinucleotide in the cytosol. Tartronate semialdehyde reductase (EC 1.1.1.60), encoded by WP_091220441.1.
- D-Glucuronate <-> D-Fructuronate in the cytosol. Glucuronate isomerase (D-glucuronate) (EC 5.3.1.12), no gene assigned.
- D-Mannonate + Nicotinamide adenine dinucleotide <-> D-Fructuronate + H+ + Nicotinamide adenine dinucleotide - reduced in the cytosol. Mannonate oxidoreductase (EC 1.1.1.57), encoded by WP_091215674.1 or WP_091223840.1.
- H+ + Hydroxypyruvate + Nicotinamide adenine dinucleotide - reduced -> (R)-Glycerate + Nicotinamide adenine dinucleotide in the cytosol. Hydroxypyruvate reductase (NADH) (EC 1.1.1.81), encoded by WP_091217548.1.
- Myo-Inositol + Nicotinamide adenine dinucleotide phosphate <-> H+ + Nicotinamide adenine dinucleotide phosphate - reduced + 2-Inosose in the cytosol. Ketoinositol reductase, encoded by WP_091214162.1 or WP_091215085.1.
- H2O + Lactose -> D-Galactose + D-Glucose in the cytosol. B-galactosidase (EC 3.2.1.23), encoded by WP_091214718.1.
- ATP + D-Galactose <-> ADP + Alpha-D-Galactose 1-phosphate + H+ in the cytosol. Galactokinase (EC 2.7.1.6), encoded by WP_091212511.1.
- D-Glucose <-> D-Fructose in the cytosol. Xylose isomerase (EC 5.3.1.5), encoded by WP_091224193.1.
- ATP + D-Fructose -> ADP + D-Fructose 6-phosphate + H+ in the cytosol. Hexokinase (D-fructose:ATP) (EC 2.7.1.4), encoded by WP_091222580.1.
- D-Mannose 6-phosphate <-> D-Fructose 6-phosphate in the cytosol. Mannose-6-phosphate isomerase (EC 5.3.1.8), encoded by WP_091212994.1 or WP_091213779.1 or WP_091223251.1.
- H2O + L-Lactaldehyde + Nicotinamide adenine dinucleotide -> 2 H+ + L-Lactate + Nicotinamide adenine dinucleotide - reduced in the cytosol. Lactaldehyde dehydrogenase (EC 1.2.1.22), encoded by WP_091213792.1 or WP_091220148.1.
- H2O + Maltoheptaose -> D-Glucose + Maltohexaose in the cytosol. Maltodextrin glucosidase (maltoheptaose) (EC 3.2.1.20), encoded by WP_091221652.1.
- H2O + Maltohexaose -> D-Glucose + Maltopentaose in the cytosol. Maltodextrin glucosidase (maltohexaose) (EC 3.2.1.20), encoded by WP_091221652.1.
- H2O + Maltopentaose -> D-Glucose + Maltotetraose in the cytosol. Maltodextrin glucosidase (maltopentaose) (EC 3.2.1.74), encoded by WP_091221652.1.
- H2O + Maltotetraose -> D-Glucose + Maltotriose in the cytosol. Maltodextrin glucosidase (maltotetraose), encoded by WP_091221652.1.
- H2O + Maltotriose -> D-Glucose + Maltose in the cytosol. Maltodextrin glucosidase (maltotriose) (EC 3.2.1.20), encoded by WP_091221652.1.
- Trehalose <-> Maltose in the cytosol. Maltose trehalose isomerase (EC 5.4.99.16), encoded by WP_091212621.1 or WP_091217797.1.
- D-Mannonate -> 2-Dehydro-3-deoxy-D-gluconate + H2O in the cytosol. D-mannonate hydrolyase (EC 4.2.1.8), no gene assigned.
- 2-Phosphoglycolate + H2O -> Glycolate + Phosphate in the cytosol. Phosphoglycolate phosphatase (EC 3.1.3.18), encoded by WP_091215671.1.
- Glycolate + Ubiquinone-8 -> Glyoxylate + Ubiquinol-8 in the cytosol. Glycolate oxidase, encoded by WP_091220800.1 or (WP_091220837.1 and WP_091221839.1 and WP_091222005.1).
- Glycolate + Menaquinone 8 -> Glyoxylate + Menaquinol 8 in the cytosol. Glycolate oxidase, encoded by WP_091220800.1 or (WP_091220837.1 and WP_091221839.1 and WP_091222005.1).
- 2-Demethylmenaquinone 8 + Glycolate -> 2-Demethylmenaquinol 8 + Glyoxylate in the cytosol. Glycolate oxidase, encoded by WP_091220800.1 or (WP_091220837.1 and WP_091221839.1 and WP_091222005.1).
- D-Glucose 1-phosphate <-> D-Glucose 6-phosphate in the cytosol. Phosphoglucomutase (EC 5.4.2.5), encoded by WP_091212279.1 or WP_091220876.1.
- D-Glucose 6-phosphate + UDPglucose -> H+ + Alpha,alpha'-Trehalose 6-phosphate + UDP in the cytosol. Alpha,alpha-trehalose-phosphate synthase (UDP-forming) (EC 2.4.1.15), encoded by WP_091223484.1.
- H2O + Alpha,alpha'-Trehalose 6-phosphate -> D-Glucose 6-phosphate + D-Glucose in the cytosol. Trehalose-6-phosphate hydrolase (EC 3.2.1.93), encoded by WP_091221652.1.
- H2O + Alpha,alpha'-Trehalose 6-phosphate -> Phosphate + Trehalose in the cytosol. Trehalose-phosphatase (EC 3.1.3.12), encoded by WP_091214877.1 or WP_091223486.1.
- D-Mannose 1-phosphate <-> D-Mannose 6-phosphate in the cytosol. Phosphomannomutase (EC 5.4.2.8), encoded by WP_091213002.1 or WP_091213182.1 or WP_091213366.1.
- H2O + D-Mannose 6-phosphate -> D-Mannose + Phosphate in the cytosol. Mannose 6-phosphate phosphatase, encoded by WP_091224049.1.
- ATP + D-Mannose -> ADP + H+ + D-Mannose 6-phosphate in the cytosol. Hexokinase (D-mannose:ATP) (EC 2.7.1.7), no gene assigned.
- (S)-Propane-1,2-diol -> H2O + Propanal in the cytosol. Propanediol dehydratase (EC 4.2.1.28), encoded by WP_091223095.1 and WP_091223097.1 and WP_091223099.1.
- H2O + Nicotinamide adenine dinucleotide phosphate + Propanal -> 2 H+ + Nicotinamide adenine dinucleotide phosphate - reduced + Propionate (n-C3:0) in the cytosol. Aldehyde dehydrogenase (propanal, NADP), encoded by WP_091214046.1.
- 2-Deoxy-D-ribose 1-phosphate <-> 2-Deoxy-D-ribose 5-phosphate in the cytosol. Phosphopentomutase 2 (deoxyribose) (EC 5.4.2.7), no gene assigned.
- 2-Deoxy-D-ribose 5-phosphate -> Acetaldehyde + Glyceraldehyde 3-phosphate in the cytosol. Deoxyribose-phosphate aldolase (EC 4.1.2.4), encoded by WP_091213789.1.
- Acetaldehyde + H2O + Nicotinamide adenine dinucleotide -> Acetate + 2 H+ + Nicotinamide adenine dinucleotide - reduced in the cytosol. Aldehyde dehydrogenase (acetaldehyde, NAD) (EC 1.2.1.5), encoded by WP_091213792.1 or WP_091214046.1 or WP_091214084.1.
- Acetaldehyde + H2O + Nicotinamide adenine dinucleotide phosphate -> Acetate + 2 H+ + Nicotinamide adenine dinucleotide phosphate - reduced in the cytosol. Aldehyde dehydrogenase (acetaldehyde, NADP) (EC 1.2.1.5), encoded by WP_091214046.1.
- H2O + Sucrose -> D-Fructose + D-Glucose in the cytosol. Sucrose hydrolyzing enzyme (EC 3.2.1.48), encoded by WP_091221652.1.
- 2-Oxoglutarate + O2 + Taurine -> Aminoacetaldehyde + CO2 + H+ + Sulfite + Succinate in the cytosol. Taurine dioxygenase (EC 1.14.11.17), encoded by WP_091213730.1.
- UDPglucose <-> UDPgalactose in the cytosol. UDPglucose 4-epimerase (EC 5.1.3.2), encoded by WP_091213243.1 or WP_091213587.1 or WP_091216678.1 or WP_091219128.1 or WP_091224448.1.
- H2O + Uridine -> D-Ribose + Uracil in the cytosol. Uridine hydrolase (EC 3.2.2.3), encoded by WP_091221168.1.
- D-Xylose <-> D-Xylulose in the cytosol. Xylose isomerase (EC 5.3.1.5), encoded by WP_091224193.1.
- ATP + D-Xylulose -> ADP + H+ + D-Xylulose 5-phosphate in the cytosol. Xylulokinase (EC 2.7.1.17), encoded by WP_091224195.1.